One subsystem of Path2Models BMID000000141755, a genome-scale metabolic model of Vanderwaltozyma polyspora (strain ATCC 22028 / DSM 70294): 3 reactions and 3 genes.
The model assigns no subsystems; reactions are grouped by the KEGG pathway of their KEGG reaction, so a group may be only a fragment of its pathway. Arrows are two-way because the pipeline did not curate directions.

1. ATP:D-xylulose 5-phosphotransferase, EC 2.7.1.17
   H(+) + D-xylulose 5-phosphate(2-) + ADP ⇌ ATP + D-Xylulose  (intracellular)
   Genes: XKS1

2. UTP:alpha-D-glucose-1-phosphate uridylyltransferase, EC 2.7.7.9
   H(+) + diphosphate(3-) + UDP-D-glucose(2-) ⇌ H(+) + UTP (3-) + alpha-D-glucose 1-phosphate(2-)  (intracellular)
   Genes: Kpol_1002p6

3. 2,5-dioxopentanoate:NADP+ 5-oxidoreductase, EC 1.2.1.-, 1.2.1.26, 1.2.1.3
   H2O + NADP(+) + 2,5-dioxopentanoate ⇌ 2 H(+) + 2-oxoglutarate + NADPH  (intracellular)
   Genes: ALD4

Genes: XKS1, Kpol_1002p6, ALD4

Subsystem: Pentose and glucuronate interconversions